One subsystem of Path2Models BMID000000141383, a genome-scale metabolic model of Chlamydophila abortus (strain S26/3): 43 reactions and 10 genes.
The model assigns no subsystems; reactions are grouped by the KEGG pathway of their KEGG reaction, so a group may be only a fragment of its pathway. Arrows are two-way because the pipeline did not curate directions.

- H(+) + NADH(2-) + (2E)-Octadecenoyl-[acp] <=> Octadecanoyl-[acyl-carrier protein] + NAD(+) in the intracellular. R07765 (EC 1.3.1.93), encoded by CAB375.
- H(+) + NADH(2-) + trans-Hexadec-2-enoyl-[acp] <=> NAD(+) + palmitoyl-[acyl-carrier protein] in the intracellular. Hexadecanoyl-[acyl-carrier protein]:malonyl-CoA C-acyltransferase(decarboxylating, oxoacyl- and enoyl-reducing) (EC 1.3.1.9, 2.3.1.86), encoded by CAB375.
- CO(2) + 3-Oxostearoyl-[acp] + holo-[acyl-carrier protein] <=> carboxyacetyl-[acyl-carrier protein] + palmitoyl-[acyl-carrier protein] in the intracellular. R07762 (EC 2.3.1.179, 2.3.1.199, 2.3.1.41), encoded by CAB818.
- H(+) + trans-Hexadec-2-enoyl-[acp] + NADPH <=> NADP(+) + palmitoyl-[acyl-carrier protein] in the intracellular. Hexadecanoyl-[acyl-carrier protein:malonyl-CoA C-acyltransferase(decarboxylating, oxoacyl- and enoyl-reducing and thioester-hydrolysing) (EC 1.3.1.10, 2.3.1.85), encoded by CAB375.
- H(+) + 3-Oxostearoyl-[acp] + NADPH <=> 3-Hydroxyoctadecanoyl-[acp] + NADP(+) in the intracellular. R07763 (EC 1.1.1.100), encoded by CAB472.
- H2O + (2E)-Octadecenoyl-[acp] <=> 3-Hydroxyoctadecanoyl-[acp] in the intracellular. R07764 (EC 4.2.1.134), encoded by CAB089.
- H(+) + 3-oxopalmitoyl-[acyl-carrier protein] + NADPH <=> (3R)-3-Hydroxypalmitoyl-[acyl-carrier protein] + NADP(+) in the intracellular. (3R)-3-Hydroxypalmitoyl-[acyl-carrier-protein]:NADP+ oxidoreductase (EC 1.1.1.100, 2.3.1.85, 2.3.1.86), encoded by CAB472.
- H2O + trans-Hexadec-2-enoyl-[acp] <=> (3R)-3-Hydroxypalmitoyl-[acyl-carrier protein] in the intracellular. (3R)-3-Hydroxypalmitoyl-[acyl-carrier-protein] hydro-lyase (EC 2.3.1.85, 2.3.1.86, 4.2.1.59, 4.2.1.61), encoded by CAB089.
- H(+) + 3-Oxotetradecanoyl-[acp] + NADPH <=> (3R)-3-Hydroxytetradecanoyl-[acyl-carrier protein] + NADP(+) in the intracellular. (3R)-3-Hydroxytetradecanoyl-[acyl-carrier-protein]:NADP+ oxidoreductase (EC 1.1.1.100, 2.3.1.85, 2.3.1.86), encoded by CAB472.
- H2O + trans-Tetradec-2-enoyl-[acp] <=> (3R)-3-Hydroxytetradecanoyl-[acyl-carrier protein] in the intracellular. (3R)-3-Hydroxypalmitoyl-[acyl-carrier-protein] hydro-lyase (EC 2.3.1.85, 2.3.1.86, 4.2.1.59, 4.2.1.61), encoded by CAB089.
- H(+) + 3-Oxododecanoyl-[acp] + NADPH <=> (R)-3-Hydroxydodecanoyl-[acp] + NADP(+) in the intracellular. (3R)-3-Hydroxydodecanoyl-[acyl-carrier-protein]:NADP+ oxidoreductase (EC 1.1.1.100, 2.3.1.85, 2.3.1.86), encoded by CAB472.
- H2O + trans-Dodec-2-enoyl-[acp] <=> (R)-3-Hydroxydodecanoyl-[acp] in the intracellular. (3R)-3-Hydroxybutanoyl-[acyl-carrier-protein] hydro-lyase (EC 2.3.1.85, 2.3.1.86, 4.2.1.58, 4.2.1.59, 4.2.1.60, 4.2.1.61), encoded by CAB089.
- H(+) + 3-Oxodecanoyl-[acp] + NADPH <=> (3R)-3-Hydroxydecanoyl-[acyl-carrier protein] + NADP(+) in the intracellular. (3R)-3-Hydroxydecanoyl-[acyl-carrier-protein]:NADP+ oxidoreductase (EC 1.1.1.100, 2.3.1.85, 2.3.1.86), encoded by CAB472.
- H2O + trans-Dec-2-enoyl-[acp] <=> (3R)-3-Hydroxydecanoyl-[acyl-carrier protein] in the intracellular. (3R)-3-Hydroxybutanoyl-[acyl-carrier-protein] hydro-lyase (EC 2.3.1.85, 2.3.1.86, 4.2.1.58, 4.2.1.59, 4.2.1.60, 4.2.1.61), encoded by CAB089.
- H(+) + 3-Oxooctanoyl-[acp] + NADPH <=> (3R)-3-Hydroxyoctanoyl-[acyl-carrier protein] + NADP(+) in the intracellular. (3R)-3-Hydroxyoctanoyl-[acyl-carrier-protein]:NADP+ oxidoreductase (EC 1.1.1.100, 2.3.1.85, 2.3.1.86), encoded by CAB472.
- H2O + trans-Oct-2-enoyl-[acp] <=> (3R)-3-Hydroxyoctanoyl-[acyl-carrier protein] in the intracellular. (3R)-3-Hydroxybutanoyl-[acyl-carrier-protein] hydro-lyase (EC 2.3.1.85, 2.3.1.86, 4.2.1.58, 4.2.1.59, 4.2.1.61), encoded by CAB089.
- H(+) + 3-Oxohexanoyl-[acp] + NADPH <=> (R)-3-Hydroxyhexanoyl-[acp] + NADP(+) in the intracellular. (3R)-3-Hydroxyhexanoyl-[acyl-carrier-protein]:NADP+ oxidoreductase (EC 1.1.1.100, 2.3.1.85, 2.3.1.86), encoded by CAB472.
- H2O + trans-Hex-2-enoyl-[acp] <=> (R)-3-Hydroxyhexanoyl-[acp] in the intracellular. (3R)-3-Hydroxybutanoyl-[acyl-carrier-protein] hydro-lyase (EC 2.3.1.85, 2.3.1.86, 4.2.1.58, 4.2.1.59), encoded by CAB089.
- H(+) + acetoacetyl-[acyl-carrier protein] + NADPH <=> NADP(+) + (3R)-3-Hydroxybutanoyl-[acyl-carrier protein] in the intracellular. (3R)-3-Hydroxybutanoyl-[acyl-carrier protein]:NADP+ oxidoreductase (EC 1.1.1.100, 2.3.1.85, 2.3.1.86), encoded by CAB472.
- H2O + But-2-enoyl-[acyl-carrier protein] <=> (3R)-3-Hydroxybutanoyl-[acyl-carrier protein] in the intracellular. (3R)-3-Hydroxybutanoyl-[acyl-carrier-protein] hydro-lyase (EC 4.2.1.58, 4.2.1.59), encoded by CAB089.
- H(+) + trans-Tetradec-2-enoyl-[acp] + NADPH <=> NADP(+) + myristoyl-[acyl-carrier protein] in the intracellular. Tetradecanoyl-[acyl-carrier protein]:malonyl-CoA C-acyltransferase(decarboxylating, oxoacyl- and enoyl-reducing and thioester-hydrolysing) (EC 1.3.1.10, 2.3.1.85), encoded by CAB375.
- CO(2) + 3-oxopalmitoyl-[acyl-carrier protein] + holo-[acyl-carrier protein] <=> carboxyacetyl-[acyl-carrier protein] + myristoyl-[acyl-carrier protein] in the intracellular. Tetradecanoyl-[acyl-carrier protein]:malonyl-[acyl-carrier-protein] C-acyltransferase (decarboxylating) (EC 2.3.1.179, 2.3.1.180, 2.3.1.41, 2.3.1.85, 2.3.1.86), encoded by CAB818.
- acetyl-[acyl-carrier protein] + carboxyacetyl-[acyl-carrier protein] <=> acetoacetyl-[acyl-carrier protein] + CO(2) + holo-[acyl-carrier protein] in the intracellular. Acyl-[acyl-carrier-protein]:malonyl-[acyl-carrier-protein] C-acyltransferase (decarboxylating) (EC 2.3.1.179, 2.3.1.180, 2.3.1.41, 2.3.1.85, 2.3.1.86), encoded by CAB470 or CAB818.
- CoA + acetyl-[acyl-carrier protein] <=> acetyl-CoA(4-) + holo-[acyl-carrier protein] in the intracellular. acetyl-CoA:[acyl-carrier-protein] S-acetyltransferase (EC 2.3.1.179, 2.3.1.180, 2.3.1.38, 2.3.1.41, 2.3.1.85, 2.3.1.86), encoded by CAB470.
- CO(2) + 3-Oxotetradecanoyl-[acp] + holo-[acyl-carrier protein] <=> carboxyacetyl-[acyl-carrier protein] + a dodecanoyl-[acp] in the intracellular. dodecanoyl-[acyl-carrier-protein]:malonyl-[acyl-carrier-protein] C-acyltransferase (decarboxylating) (EC 2.3.1.179, 2.3.1.180, 2.3.1.41, 2.3.1.85, 2.3.1.86), encoded by CAB818.
- H(+) + NADH(2-) + trans-Dodec-2-enoyl-[acp] <=> a dodecanoyl-[acp] + NAD(+) in the intracellular. Dodecanoyl-[acyl-carrier protein]:malonyl-CoA C-acyltransferase(decarboxylating, oxoacyl- and enoyl-reducing) (EC 1.3.1.9, 2.3.1.86), encoded by CAB375.
- H(+) + trans-Dodec-2-enoyl-[acp] + NADPH <=> NADP(+) + a dodecanoyl-[acp] in the intracellular. Dodecanoyl-[acyl-carrier protein]: malonyl-CoA C-acyltransferase(decarboxylating, oxoacyl- and enoyl-reducing and thioester-hydrolysing) (EC 1.3.1.10, 2.3.1.85), encoded by CAB375.
- H2O + a dodecanoyl-[acp] <=> H(+) + laurate + holo-[acyl-carrier protein] in the intracellular. Dodecanoyl-[acyl-carrier-protein] hydrolase (EC 3.1.2.14, 3.1.2.21), no gene assigned.
- CO(2) + 3-Oxododecanoyl-[acp] + holo-[acyl-carrier protein] <=> decanoyl-[acyl-carrier protein] + carboxyacetyl-[acyl-carrier protein] in the intracellular. Decanoyl-[acyl-carrier protein]:malonyl-[acyl-carrier-protein] C-acyltransferase (decarboxylating) (EC 2.3.1.179, 2.3.1.180, 2.3.1.41, 2.3.1.85, 2.3.1.86), encoded by CAB818.
- H(+) + NADH(2-) + trans-Dec-2-enoyl-[acp] <=> decanoyl-[acyl-carrier protein] + NAD(+) in the intracellular. Decanoyl-[acyl-carrier protein]:malonyl-CoA C-acyltransferase(decarboxylating, oxoacyl- and enoyl-reducing) (EC 1.3.1.9, 2.3.1.86), encoded by CAB375.
- H(+) + trans-Dec-2-enoyl-[acp] + NADPH <=> decanoyl-[acyl-carrier protein] + NADP(+) in the intracellular. Decanoyl-[acyl-carrier protein]:malonyl-CoA C-acyltransferase(decarboxylating, oxoacyl- and enoyl-reducing and thioester-hydrolysing) (EC 1.3.1.10, 2.3.1.85), encoded by CAB375.
- H(+) + trans-Oct-2-enoyl-[acp] + NADPH <=> NADP(+) + octanoyl-[acyl-carrier protein] in the intracellular. Octanoyl-[acyl-carrier protein]:malonyl-CoA C-acyltransferase(decarboxylating, oxoacyl- and enoyl-reducing and thioester-hydrolysing) (EC 1.3.1.10, 2.3.1.85), encoded by CAB375.
- H(+) + trans-Hex-2-enoyl-[acp] + NADPH <=> Hexanoyl-[acp] + NADP(+) in the intracellular. Hexanoyl-[acyl-carrier protein]:oxoacyl- and enoyl-reducing and thioester-hydrolysing) (EC 1.3.1.10, 2.3.1.85), encoded by CAB375.
- CO(2) + 3-Oxooctanoyl-[acp] + holo-[acyl-carrier protein] <=> carboxyacetyl-[acyl-carrier protein] + Hexanoyl-[acp] in the intracellular. hexanoyl-[acyl-carrier protein]:malonyl-[acyl-carrier-protein] C-acyltransferase (decarboxylating) (EC 2.3.1.179, 2.3.1.180, 2.3.1.41, 2.3.1.85, 2.3.1.86), encoded by CAB818.
- H(+) + NADH(2-) + trans-Hex-2-enoyl-[acp] <=> Hexanoyl-[acp] + NAD(+) in the intracellular. Hexanoyl-[acyl-carrier protein]:malonyl-CoA C-acyltransferase(decarboxylating, oxoacyl- and enoyl-reducing) (EC 1.3.1.9, 2.3.1.86), encoded by CAB375.
- H(+) + NADH(2-) + trans-Tetradec-2-enoyl-[acp] <=> myristoyl-[acyl-carrier protein] + NAD(+) in the intracellular. Tetradecanoyl-[acyl-carrier protein]:malonyl-CoA C-acyltransferase(decarboxylating, oxoacyl- and enoyl-reducing) (EC 1.3.1.9, 2.3.1.86), encoded by CAB375.
- H(+) + NADH(2-) + trans-Oct-2-enoyl-[acp] <=> NAD(+) + octanoyl-[acyl-carrier protein] in the intracellular. Octanoyl-[acyl-carrier protein]:malonyl-CoA C-acyltransferase(decarboxylating, oxoacyl- and enoyl-reducing) (EC 1.3.1.9, 2.3.1.86), encoded by CAB375.
- H(+) + NADH(2-) + But-2-enoyl-[acyl-carrier protein] <=> Butyryl-[acp] + NAD(+) in the intracellular. Butyryl-[acyl-carrier protein]:malonyl-CoA C-acyltransferase(decarboxylating, oxoacyl- and enoyl-reducing) (EC 1.3.1.9, 2.3.1.86), encoded by CAB375.
- CO(2) + 3-Oxohexanoyl-[acp] + holo-[acyl-carrier protein] <=> carboxyacetyl-[acyl-carrier protein] + Butyryl-[acp] in the intracellular. butyryl-[acyl-carrier protein]:malonyl-[acyl-carrier-protein] C-acyltransferase (decarboxylating) (EC 2.3.1.179, 2.3.1.180, 2.3.1.41, 2.3.1.85, 2.3.1.86), encoded by CAB818.
- H(+) + But-2-enoyl-[acyl-carrier protein] + NADPH <=> Butyryl-[acp] + NADP(+) in the intracellular. Butyryl-[acyl-carrier protein]:malonyl-CoA C-acyltransferase(decarboxylating, oxoacyl- and enoyl-reducing and thioester-hydrolysing) (EC 1.3.1.10), encoded by CAB375.
- CO(2) + 3-Oxodecanoyl-[acp] + holo-[acyl-carrier protein] <=> carboxyacetyl-[acyl-carrier protein] + octanoyl-[acyl-carrier protein] in the intracellular. Octanoyl-[acyl-carrier protein]:malonyl-[acyl-carrier-protein] C-acyltransferase (decarboxylating) (EC 2.3.1.179, 2.3.1.180, 2.3.1.41, 2.3.1.85, 2.3.1.86), encoded by CAB818.
- CoA + carboxyacetyl-[acyl-carrier protein] <=> malonyl-CoA(5-) + holo-[acyl-carrier protein] in the intracellular. Malonyl-CoA:[acyl-carrier-protein] S-malonyltransferase (EC 2.3.1.0, 2.3.1.39, 2.3.1.85, 2.3.1.86), encoded by CAB471.
- H(+) + malonyl-CoA(5-) + ADP + phosphate <=> acetyl-CoA(4-) + ATP + bicarbonate in the intracellular. Acetyl-CoA:carbon-dioxide ligase (ADP-forming) (EC 6.4.1.2), encoded by CAB338 or CAB367 or CAB539 or CAB540.

Subsystem: Fatty acid biosynthesis